Phosphatidylglycerol biosynthesis in Simiduia aestuariiviva

Class: Phospholipid metabolism. Proteins placed by automatic annotation (unreviewed entries).

Sub-pathway: phosphatidylglycerol from CDP-diacylglycerol
Step 2 of 2: phosphatidylglycerophosphatase (EC 3.1.3.27). Genes: FHS30_000224 (A0A839UN95)
  a 1,2-diacyl-sn-glycero-3-phospho-(1'-sn-glycero-3'-phosphate) + H2O = a 1,2-diacyl-sn-glycero-3-phospho-(1'-sn-glycerol) + phosphate [RHEA:33751]
